# Other glycan degradation - Roseburia hominis
KEGG pathway rho00511
Organism: Roseburia hominis (Prokaryotes > Bacteria > Clostridia > Roseburia)
Derived from the reference map by orthology, which does not show that the pathway is active here.
Class: Metabolism > Glycan biosynthesis and metabolism

Genes:
- RHOM_06410: beta-galactosidase [K01190; EC 3.2.1.23]
- RHOM_10625: glycoside hydrolase family 2 protein [K01190; EC 3.2.1.23]
- RHOM_10950: beta-galactosidase [K01190; EC 3.2.1.23]
- RHOM_10670: Beta-glucuronidase [K01190; EC 3.2.1.23]
- RHOM_11405: glycoside hydrolase family 2 [K01190; EC 3.2.1.23]
